Polypeptide chain elongation in Marinicella litoralis

Class: Protein biosynthesis. Proteins placed by automatic annotation (unreviewed entries).

Other members. Genes: efp (C8D91_2065, A0A4R6XMB7)
